Organism: Chenopodium quinoa
Source: MapMan bin assignment (MapMan store resource 546)

Genes assigned to this bin (2):
- yp_009380188.1
- yp_009380176.1

MapMan bin: Protein translocation > chloroplast > inner envelope TIC translocation system > TIC-20 complex > component Tic214
Identifier: 23.1.3.1.2
Parent bin: Protein translocation > chloroplast > inner envelope TIC translocation system > TIC-20 complex
